Organism: Mus musculus (translated from human by orthology)
Evidence: text mining, prediction, high-throughput screens or automatic expansion of pathway diagrams; not curated as such by hand

Text-mined or predicted regulation:
- Transcription factors without a cited paper, each regulates transcription of [this gene product]: Cebpa, Esr1, Fos, Stat1, Tal1, Tfap2c [PAZAR, DoRothEA confidence D]; Ctcf, Gata2 [ENCODE-proximal, PAZAR, DoRothEA confidence D]; E2f4, Runx1 [ARACNe-GTEx, PAZAR, DoRothEA confidence D]; Egr1 [JASPAR, PAZAR, DoRothEA confidence C]

Target: Dusp23
Identifier: Q6NT99
Protein name: Dual specificity protein phosphatase 23